MapMan bin: Coenzyme metabolism > iron-sulfur cluster assembly machinery > mitochondrial ISC system > export machinery > sulfhydryl oxidase (ERV1)
Species: Vaccinium macrocarpon
Database: MapMan bin assignment (PLAZA 5.0)
Identifier: 7.11.2.3.2
Parent bin: Coenzyme metabolism > iron-sulfur cluster assembly machinery > mitochondrial ISC system > export machinery

Genes assigned to this bin (1):
- vmacro01971
